Organism: Alitibacter langaaensis DSM 22999. Proteins placed by automatic annotation (unreviewed entries).

Sub-pathway: L-serine from 3-phospho-D-glycerate
Step 1 of 3: phosphoglycerate dehydrogenase (EC 1.1.1.95); 2-oxoglutarate reductase (EC 1.1.1.399). Genes: C8D76_11612 (A0A2U0SL72)
  (2R)-3-phosphoglycerate + NAD(+) = 3-phosphooxypyruvate + NADH + H(+) [RHEA:12641]
  (R)-2-hydroxyglutarate + NAD(+) = 2-oxoglutarate + NADH + H(+) [RHEA:49612]
Step 2 of 3: phosphoserine transaminase (EC 2.6.1.52). Genes: serC (C8D76_104117, A0A2U0T8G7)
  O-phospho-L-serine + 2-oxoglutarate = 3-phosphooxypyruvate + L-glutamate [RHEA:14329]
  4-(phosphooxy)-L-threonine + 2-oxoglutarate = (R)-3-hydroxy-2-oxo-4-phosphooxybutanoate + L-glutamate [RHEA:16573]
Step 3 of 3: phosphoserine phosphatase (EC 3.1.3.3). Genes: C8D76_102144 (A0A2U0TD04)
  O-phospho-L-serine + H2O = L-serine + phosphate [RHEA:21208]
  O-phospho-D-serine + H2O = D-serine + phosphate [RHEA:24873]

Pathway: L-serine biosynthesis (amino-acid biosynthesis) in Alitibacter langaaensis DSM 22999.
